Sphingolipid metabolism in Leucopsar rothschildi

Class: Lipid metabolism. Proteins placed by automatic annotation (unreviewed entries).

Member: sphingomyelin phosphodiesterase (EC 3.1.4.12). Genes: Smpd3 (LEUROT_R11553, A0A7K8ENI5)
  a sphingomyelin + H2O = phosphocholine + an N-acylsphing-4-enine + H(+) [RHEA:19253]
  an N-(acyl)-sphingosylphosphocholine + H2O = an N-acyl-sphingoid base + phosphocholine + H(+) [RHEA:45300]
  1-O-octadecyl-sn-glycero-3-phosphocholine + H2O = 1-O-octadecyl-sn-glycerol + phosphocholine + H(+) [RHEA:39923]
  a sphingosylphosphocholine + H2O = a sphingoid base + phosphocholine + H(+) [RHEA:45296]
  1-hexadecanoyl-sn-glycero-3-phosphocholine + H2O = 1-hexadecanoyl-sn-glycerol + phosphocholine + H(+) [RHEA:41119]
  N-(hexadecanoyl)-sphing-4-enine-1-phosphocholine + H2O = N-hexadecanoylsphing-4-enine + phosphocholine + H(+) [RHEA:45644]
  N-(15Z-tetracosenoyl)sphing-4-enine-1-phosphocholine + H2O = N-(15Z-tetracosenoyl)-sphing-4-enine + phosphocholine + H(+) [RHEA:45320]
  N-(tetracosanoyl)-sphing-4-enine-1-phosphocholine + H2O = N-tetracosanoyl-sphing-4-enine + phosphocholine + H(+) [RHEA:45324]
Member: ceramidase (EC 3.5.1.23). Genes: Acer2 (LEUROT_R01334, A0A7K8DQD7), Acer1 (LEUROT_R04623, A0A7K8ECD6), Acer3 (LEUROT_R03669, A0A7K8EM00)
  an N-acylsphing-4-enine + H2O = sphing-4-enine + a fatty acid [RHEA:20856]
  N-(9Z-octadecenoyl)-sphing-4-enine + H2O = sphing-4-enine + (9Z)-octadecenoate [RHEA:41299]
  an N-acylsphinganine + H2O = sphinganine + a fatty acid [RHEA:33551]
Member. Genes: Cers3 (LEUROT_R07778, A0A7K8DYJ7), Cers4 (LEUROT_R08524, A0A7K8E2E7), Cers5 (LEUROT_R02302, A0A7K8E869), Cers1 (LEUROT_R09600, A0A7K8ECV6)
  sphinganine + octadecanoyl-CoA = N-(octadecanoyl)-sphinganine + CoA + H(+) [RHEA:36547]
Member. Genes: Ugcg (LEUROT_R09781, A0A7K8EPF7)
  N-(9Z-octadecenoyl)-sphing-4-enine + UDP-alpha-D-xylose = beta-D-xylosyl-(1<->1')-N-(9Z-octadecenoyl)-sphing-4-enine + UDP + H(+) [RHEA:70247]
  UDP-alpha-D-xylose + an N-acylsphing-4-enine = a beta-D-xylosyl-(1<->1')-N-acylsphing-4-enine + UDP + H(+) [RHEA:70243]
Other members. Genes: Sptssb_1 (LEUROT_R15508, A0A7K8DTZ7), Sptssb_0 (LEUROT_R09770, A0A7K8DU25)
